# DNA replication - Entomobacter blattae
KEGG pathway ebla03030
Organism: Entomobacter blattae (Prokaryotes > Bacteria > Alphaproteobacteria > Entomobacter)
Projected from a reference pathway through KEGG orthologs, so not all of it need apply to this organism.
Class: Genetic Information Processing > Replication and repair

Genes
- dnaQ (JGUZn3_14470): DNA polymerase III subunit epsilon [K02342; EC 2.7.7.7]
- dnaE1 (JGUZn3_16800): DNA polymerase III subunit alpha [K02337; EC 2.7.7.7]
- ruvB_2 (JGUZn3_18880): Holliday junction ATP-dependent DNA helicase RuvB [K02343; EC 2.7.7.7]
- JGUZn3_17070: DNA polymerase III, delta subunit [K02341; EC 2.7.7.7]
- JGUZn3_08730: DNA polymerase III, delta subunit [K02340; EC 2.7.7.7]
- JGUZn3_24140: DNA polymerase III chi subunit, HolC [K02339; EC 2.7.7.7]
- dnaN (JGUZn3_17290): Beta sliding clamp [K02338; EC 2.7.7.7]
- dnaC (JGUZn3_05600): Replicative DNA helicase [K02314; EC 5.6.2.3]
- dnaG (JGUZn3_00020): DNA primase [K02316; EC 2.7.7.101]
- JGUZn3_03260: Single-stranded DNA-binding protein [K03111]
- JGUZn3_12020: Single-stranded DNA-binding protein [K03111]
- JGUZn3_21530: Single-stranded DNA-binding protein [K03111]
- rnhA (JGUZn3_00800): Ribonuclease HI [K03469; EC 3.1.26.4]
- rnhB (JGUZn3_00260): Ribonuclease HII [K03470; EC 3.1.26.4]
- polA (JGUZn3_01960): DNA polymerase I [K02335; EC 2.7.7.7]
- ligA (JGUZn3_01750): DNA ligase [K01972; EC 6.5.1.2]
